3-deoxy-D-manno-octulosonate biosynthesis in Pseudodesulfovibrio cashew

Class: Carbohydrate biosynthesis. Proteins placed by automatic annotation (unreviewed entries).

Sub-pathway: 3-deoxy-D-manno-octulosonate from D-ribulose 5-phosphate
Step 2 of 3: 3-deoxy-8-phosphooctulonate synthase (EC 2.5.1.55). Genes: kdsA (GM415_13645, A0A6I6JE48)
  D-arabinose 5-phosphate + phosphoenolpyruvate + H2O = 3-deoxy-alpha-D-manno-2-octulosonate-8-phosphate + phosphate [RHEA:14053]
